ecModel_batch_improved (Yeast-Species-GEMs, ec_Tetrapisispora_blattae_GEM): C5-Branched dibasic acid metabolism
Organism: Henningerozyma blattae
7 reactions and 3 genes.

reaction | equation | compartment | EC | gene rule | PMID
3-isopropylmalate dehydrogenase | (2R,3S)-3-isopropylmalate + NAD => (2S)-2-isopropyl-3-oxosuccinate + H+ + NADH | cytoplasm | 1.1.1.85 | I2H0R4_TETBL | -
2-aceto-2-hydroxybutanoate synthase (arm) | 2-oxobutanoate + H+ + pyruvate => pmet_r_0016 | mitochondrion | - | (I2H3M6_TETBL and I2H8U8_TETBL) or I2H8U8_TETBL | -
2-aceto-2-hydroxybutanoate synthase (No1) | pmet_r_0016 [mitochondrion] + 1.7253e-05 prot_I2H3M6 [cytoplasm] + 1.7253e-05 prot_I2H8U8 [cytoplasm] => (S)-2-acetyl-2-hydroxybutanoate [mitochondrion] + CO2 [mitochondrion] | several | - | I2H3M6_TETBL and I2H8U8_TETBL | -
2-aceto-2-hydroxybutanoate synthase (No2) | pmet_r_0016 [mitochondrion] + 1.7253e-05 prot_I2H8U8 [cytoplasm] => (S)-2-acetyl-2-hydroxybutanoate [mitochondrion] + CO2 [mitochondrion] | several | - | I2H8U8_TETBL | -
acetolactate synthase (arm) | H+ + 2 pyruvate => pmet_r_0097 | mitochondrion | - | (I2H3M6_TETBL and I2H8U8_TETBL) or I2H8U8_TETBL | -
acetolactate synthase (No1) | 3.4507e-05 prot_I2H3M6 [cytoplasm] + 3.4507e-05 prot_I2H8U8 [cytoplasm] + pmet_r_0097 [mitochondrion] => 2-acetyllactic acid [mitochondrion] + CO2 [mitochondrion] | several | - | I2H3M6_TETBL and I2H8U8_TETBL | -
acetolactate synthase (No2) | 3.4507e-05 prot_I2H8U8 [cytoplasm] + pmet_r_0097 [mitochondrion] => 2-acetyllactic acid [mitochondrion] + CO2 [mitochondrion] | several | - | I2H8U8_TETBL | -